Entner-Doudoroff pathway in Hyphomonas chukchiensis

Class: Carbohydrate metabolism. Proteins placed by automatic annotation (unreviewed entries).

Member: phosphogluconate dehydratase (EC 4.2.1.12). Genes: edd (HY30_10095, A0A062U6B8)
  6-phospho-D-gluconate = 2-dehydro-3-deoxy-6-phospho-D-gluconate + H2O [RHEA:17277]
